A KEGG organism pathway
Organism: Klebsiella huaxiensis (Prokaryotes > Bacteria > Enterobacteria > Klebsiella)
Projected from a reference pathway through KEGG orthologs, so not all of it need apply to this organism.

[Reaction sequence 1]
Step 1: Acetyl-CoA <=> Acetyl phosphate. Acetyl-CoA + Orthophosphate <=> CoA + Acetyl phosphate (R00230, EC 2.3.1.8). Catalysed by phosphate acetyltransferase: DA718_08395; putative phosphotransacetylase: pduL (DA718_25050).
Step 2: Acetyl phosphate <=> Acetate. ATP + Acetate <=> ADP + Acetyl phosphate (R00315, EC 2.7.2.1). Catalysed by acetate kinase: DA718_08400.

[Reaction sequence 2 (genes listed for only part of it)]
Step 1: Acetyl-CoA => Pyruvate. 2 Reduced ferredoxin + Acetyl-CoA + CO2 + 2 H+ <=> 2 Oxidized ferredoxin + Pyruvate + CoA (R01196, EC 1.2.7.1, 1.2.7.11). Catalysed by 2-oxoglutarate/2-oxoacid ferredoxin oxidoreductase subunit alpha: DA718_25315; 2-oxoglutarate/2-oxoacid ferredoxin oxidoreductase subunit beta: DA718_25320; pyruvate-ferredoxin/flavodoxin oxidoreductase: nifJ (DA718_15860). Alternatively: Pyruvate + CoA + Oxidized flavodoxin <=> Acetyl-CoA + CO2 + Reduced flavodoxin (R10866, EC 1.2.8.1). Catalysed by pyruvate-ferredoxin/flavodoxin oxidoreductase: nifJ.
Step 2: Pyruvate => Phosphoenolpyruvate. ATP + Pyruvate + H2O <=> AMP + Phosphoenolpyruvate + Orthophosphate (R00199, EC 2.7.9.2). Catalysed by pyruvate, water dikinase: DA718_11940.
Step 3: Phosphoenolpyruvate => Oxaloacetate. Orthophosphate + Oxaloacetate <=> H2O + Phosphoenolpyruvate + CO2 (R00345, EC 4.1.1.31). Catalysed by phosphoenolpyruvate carboxylase: DA718_28715.
Step 4: Oxaloacetate => (S)-Malate. (S)-Malate + NAD+ <=> Oxaloacetate + NADH + H+ (R00342, EC 1.1.1.37). Catalysed by malate dehydrogenase: DA718_02915.
Step 5: (S)-Malate <=> Fumarate. (S)-Malate <=> Fumarate + H2O (R01082, EC 4.2.1.2). Catalysed by fumarate hydratase D: fumD (DA718_12035); fumarate hydratase, class I: DA718_13165, DA718_13310, DA718_19645; fumarate hydratase, class II: fumC (DA718_13170); fumarate hydratase E: DA718_04535.
Step 6: Fumarate <=> Succinate. Quinone + Succinate <=> Hydroquinone + Fumarate (R02164, EC 1.3.5.1). Catalysed by succinate dehydrogenase flavoprotein subunit: DA718_19730; succinate dehydrogenase iron-sulfur subunit: DA718_19725; succinate dehydrogenase cytochrome b subunit: DA718_19740; succinate dehydrogenase membrane anchor subunit: DA718_19735; succinate dehydrogenase flavoprotein subunit: DA718_26470; succinate dehydrogenase iron-sulfur subunit: DA718_26475; succinate dehydrogenase subunit C: frdC (DA718_26480); succinate dehydrogenase subunit D: frdD (DA718_26485).
Step 7: Succinate => Succinyl-CoA. ATP + Succinate + CoA <=> ADP + Orthophosphate + Succinyl-CoA (R00405, EC 6.2.1.5). Catalysed by succinyl-CoA synthetase alpha subunit: sucD (DA718_19705); succinyl-CoA synthetase beta subunit: DA718_19710.
Step 8: Succinyl-CoA => 2-Oxoglutarate. 2 Reduced ferredoxin + Succinyl-CoA + CO2 + 2 H+ <=> 2 Oxidized ferredoxin + 2-Oxoglutarate + CoA (R01197, EC 1.2.7.11, 1.2.7.3). Catalysed by 2-oxoglutarate/2-oxoacid ferredoxin oxidoreductase subunit alpha: DA718_25315; 2-oxoglutarate/2-oxoacid ferredoxin oxidoreductase subunit beta: DA718_25320; 2-oxoglutarate ferredoxin oxidoreductase subunit delta: DA718_25295; 2-oxoglutarate ferredoxin oxidoreductase subunit gamma: DA718_25300.
Step 9: 2-Oxoglutarate => Isocitrate. Isocitrate + NADP+ <=> 2-Oxoglutarate + CO2 + NADPH + H+ (R00267, EC 1.1.1.42). Catalysed by isocitrate dehydrogenase: DA718_16930.
Step 10: Isocitrate => cis-Aconitate. Isocitrate <=> cis-Aconitate + H2O (R01900, EC 4.2.1.3). Catalysed by aconitate hydratase 2 / 2-methylisocitrate dehydratase: acnB (DA718_23625), acnB (DA718_28150); aconitate hydratase A / 2-methylisocitrate dehydratase: acnA (DA718_16225).
Step 11: cis-Aconitate => Citrate. Citrate <=> cis-Aconitate + H2O (R01325, EC 4.2.1.3). Catalysed by aconitate hydratase 2 / 2-methylisocitrate dehydratase: acnB; aconitate hydratase A / 2-methylisocitrate dehydratase: acnA.
Step 12: Citrate => (3S)-Citryl-CoA. Reaction R01322. No gene is listed for this step.
Step 13: (3S)-Citryl-CoA => Oxaloacetate + Acetyl-CoA. Reaction R00354. No gene is listed for this step.

[Further reactions]
  Acetyl-CoA => Malonyl-CoA. ATP + Acetyl-CoA + HCO3- <=> ADP + Orthophosphate + Malonyl-CoA (R00742, EC 6.4.1.2). Catalysed by acetyl-CoA carboxylase, biotin carboxylase subunit: accC (DA718_02810); acetyl-CoA carboxylase carboxyl transferase subunit alpha: accA (DA718_23210); acetyl-CoA carboxylase carboxyl transferase subunit beta: accD (DA718_08245); acetyl-CoA carboxylase biotin carboxyl carrier protein: accB (DA718_02815).
  (R)-Methylmalonyl-CoA <=> Succinyl-CoA (R00833, EC 5.4.99.2). Catalysed by methylmalonyl-CoA mutase: DA718_04600.
  Acetoacetyl-CoA => Acetyl-CoA. 2 Acetyl-CoA <=> CoA + Acetoacetyl-CoA (R00238, EC 2.3.1.9). Catalysed by acetyl-CoA C-acetyltransferase: DA718_05120.
  CO2 => Formate. CO2 + Hydrogen <=> Formate (R12754, EC 1.17.98.5). Catalysed by formate dehydrogenase (hydrogenase) / hydrogen-dependent carbon dioxide reductase: DA718_12240, DA718_27245.
  10-Formyltetrahydrofolate => 5,10-Methenyltetrahydrofolate. 5,10-Methenyltetrahydrofolate + H2O <=> 10-Formyltetrahydrofolate + H+ (R01655, EC 3.5.4.9). Catalysed by methylenetetrahydrofolate dehydrogenase (NADP+) / methenyltetrahydrofolate cyclohydrolase: folD (DA718_21165).
  5,10-Methenyltetrahydrofolate => 5,10-Methylenetetrahydrofolate. 5,10-Methylenetetrahydrofolate + NADP+ <=> 5,10-Methenyltetrahydrofolate + NADPH (R01220, EC 1.5.1.5). Catalysed by methylenetetrahydrofolate dehydrogenase (NADP+) / methenyltetrahydrofolate cyclohydrolase: folD.
  5,10-Methylenetetrahydrofolate => 5-Methyltetrahydrofolate. 5-Methyltetrahydrofolate + NAD+ <=> 5,10-Methylenetetrahydrofolate + NADH + H+ (R07168, EC 1.5.1.54). Catalysed by methylenetetrahydrofolate reductase (NADH): DA718_28775.
  Acetate => Acetyl-CoA. ATP + Acetate + CoA <=> AMP + Diphosphate + Acetyl-CoA (R00235, EC 6.2.1.1). Catalysed by acetyl-CoA synthetase: acs (DA718_27265).

[Other genes on the map]
  [EC:4.2.1.2]

This pathway is Carbon fixation pathways in prokaryotes - Klebsiella huaxiensis.
KEGG pathway klw00720
Class: Metabolism > Energy metabolism

[Modules complete in this genome]
  Phosphate acetyltransferase-acetate kinase pathway, acetyl-CoA => acetate (M00579)
